Methylglyoxal Metabolism in Micrococcus terreus CGMCC 1 7054
Subsystem of EMBL GEMs Micrococcus terreus CGMCC 1 7054, a genome-scale metabolic model of Micrococcus terreus CGMCC 1 7054. It holds 3 reactions and 6 genes.
The model file names no subsystems; reactions are grouped by the subsystem or pathway that their identifiers have in BiGG, VMH, KEGG or MetaCyc, so a group may be only a fragment of its pathway.

1. Hydroxyacylglutathione hydrolase (GLYOX), EC 3.1.2.6
   H2O + (R)-S-Lactoylglutathione → Reduced glutathione + H+ + D-Lactate  (cytosol)
   Genes: WP_091694108.1 or WP_091694876.1

2. Methylglyoxal synthase (MGSA), EC 4.2.3.3
   Dihydroxyacetone phosphate → Methylglyoxal + Phosphate  (cytosol)
   Genes: WP_091698802.1 (can also be spontaneous)

3. Aldose reductase (methylglyoxal) (ALR2), EC 1.1.1.-
   H+ + Methylglyoxal + NADPH → Acetol + NADP+  (cytosol)
   Genes: WP_091695719.1 or WP_091696315.1 or WP_091698552.1

Genes: WP_091695719.1, WP_091696315.1, WP_091698552.1, WP_091694108.1, WP_091694876.1, WP_091698802.1